L-homocysteine biosynthesis in Bradyrhizobium macuxiense

Class: Amino-acid biosynthesis. Proteins placed by automatic annotation (unreviewed entries).

Sub-pathway: L-homocysteine from S-adenosyl-L-homocysteine
Step 1 of 1: adenosylhomocysteinase (EC 3.13.2.1). Genes: ahcY (AS156_31135, A0A109K2F0), ahcY (FBZ93_107234, A0A560LN91)
  S-adenosyl-L-homocysteine + H2O = L-homocysteine + adenosine [RHEA:21708]
